AMP biosynthesis via de novo pathway in Ephemerocybe angulata

Class: Purine metabolism. Proteins placed by automatic annotation (unreviewed entries).

Sub-pathway: AMP from IMP
Step 1 of 2: adenylosuccinate synthase (EC 6.3.4.4). Genes: D9611_008242 (A0A8H5BIV3), DFP72DRAFT_479860 (A0A8H6MBZ8)
  IMP + L-aspartate + GTP = N(6)-(1,2-dicarboxyethyl)-AMP + GDP + phosphate + 2 H(+) [RHEA:15753]
Step 2 of 2: adenylosuccinate lyase (EC 4.3.2.2). Genes: DFP72DRAFT_974993 (A0A8H6HE70), DFP72DRAFT_970206 (A0A8H6M254)
  N(6)-(1,2-dicarboxyethyl)-AMP = fumarate + AMP [RHEA:16853]
  (2S)-2-[5-amino-1-(5-phospho-beta-D-ribosyl)imidazole-4-carboxamido]succinate = 5-amino-1-(5-phospho-beta-D-ribosyl)imidazole-4-carboxamide + fumarate [RHEA:23920]
Step 2 of 2: adenylosuccinate lyase (EC 4.3.2.2). Genes: D9611_000754 (A0A8H5BPB6)
  (2S)-2-[5-amino-1-(5-phospho-beta-D-ribosyl)imidazole-4-carboxamido]succinate = 5-amino-1-(5-phospho-beta-D-ribosyl)imidazole-4-carboxamide + fumarate [RHEA:23920]
  N(6)-(1,2-dicarboxyethyl)-AMP = fumarate + AMP [RHEA:16853]
